Organism: Brassica oleracea
Source: MapMan bin assignment (PLAZA 5.0)

Scaffolding component Sec13 (4):
BolC4t27407H, BolC4t23595H, BolC5t35141H, BolC3t14350H

Scaffolding component Sec31 (4):
BolC6t38032H, BolC8t51381H, BolC4t24517H, BolC8t49521H

Sec23/24 cargo adaptor subcomplex (11):
BolC5t34677H, BolC1t00627H, BolC8t46990H, BolC4t23311H, BolC3t16535H, BolC4t25745H, BolC7t43152H, BolC8t51695H, BolC3t19190H, BolC1t05569H, BolC3t19956H

MapMan bin: Vesicle trafficking > ER export trafficking > Coat protein II (COPII) coatomer machinery > coat protein complex
Identifier: 22.1.1.1
Parent bin: Vesicle trafficking > ER export trafficking > Coat protein II (COPII) coatomer machinery
Child terms with annotated genes: Vesicle trafficking > ER export trafficking > Coat protein II (COPII) coatomer machinery > coat protein complex > scaffolding component Sec13 (4); Vesicle trafficking > ER export trafficking > Coat protein II (COPII) coatomer machinery > coat protein complex > scaffolding component Sec31 (4); Vesicle trafficking > ER export trafficking > Coat protein II (COPII) coatomer machinery > coat protein complex > Sec23/24 cargo adaptor subcomplex (11)
